# Redox homeostasis > enzymatic reactive oxygen scavenging > superoxide dismutase activities > copper/zinc superoxide dismutase (CSD)

Organism: Brassica oleracea
Source: MapMan bin assignment (PLAZA 5.0)

Genes assigned to this bin (4):
- BolC4t27259H
- BolC5t29449H
- BolC8t52509H
- BolC9t58732H

Identifier: 10.2.1.3
Parent bin: Redox homeostasis > enzymatic reactive oxygen scavenging > superoxide dismutase activities
